External stimuli response > salinity > gibberellin-abscisic acid signalling pathways crosstalk
Schrenkiella parvula, MapMan bin assignment (PLAZA 5.0)

Identifier: 26.6.2
Parent bin: External stimuli response > salinity
Child terms with annotated genes: External stimuli response > salinity > gibberellin-abscisic acid signalling pathways crosstalk > transcription factor (DELLA) (4); External stimuli response > salinity > gibberellin-abscisic acid signalling pathways crosstalk > ubiquitin protein ligase (XERICO) (1)

External stimuli response > salinity > gibberellin-abscisic acid signalling pathways crosstalk > transcription factor (DELLA) (4):
- Sp2g13010
- Sp3g02450
- Sp5g21380
- Sp6g26730

External stimuli response > salinity > gibberellin-abscisic acid signalling pathways crosstalk > ubiquitin protein ligase (XERICO) (1):
- Sp3g23140
